EMBL GEMs Marinibacterium profundimaris 22II1 22F33: Pyrimidine catabolism
Organism: Marinibacterium profundimaris 22II1 22F33
3 reactions and 3 genes.
The model file names no subsystems; reactions are grouped by the subsystem or pathway that their identifiers have in BiGG, VMH, KEGG or MetaCyc, so a group may be only a fragment of its pathway.

- 5,6-dihydrouracil + H2O -> H+ + N-Carbamoyl-beta-alanine in the cytosol. Dihydropyrimidinase (5,6-dihydrouracil) (EC 3.5.2.2), encoded by WP_088651137.1.
- 2 H+ + H2O + N-Carbamoyl-beta-alanine -> Beta-Alanine + CO2 + Ammonium in the cytosol. B-ureidopropionase (EC 3.5.1.6), encoded by WP_088649402.1.
- 5,6-dihydrouracil + NADP+ <-> H+ + NADPH + Uracil in the cytosol. Dihydrouracil dehydrogenase (NADP) (EC 1.3.1.2), encoded by WP_088649405.1.

Genes: WP_088651137.1, WP_088649405.1, WP_088649402.1